MapMan bin: RNA processing > pre-mRNA splicing > U2-type-intron-specific major spliceosome > U5 small nuclear ribonucleoprotein particle (snRNP) > protein factor (PRPF6/PRP1/STA1)
Species: Eucalyptus grandis
Database: MapMan bin assignment (PLAZA 5.0)
Identifier: 16.2.1.4.5
Parent bin: RNA processing > pre-mRNA splicing > U2-type-intron-specific major spliceosome > U5 small nuclear ribonucleoprotein particle (snRNP)

Genes assigned to this bin (1):
- LOC104424888 (protein STABILIZED1)
